One subsystem of KBase model GCF_000237865.1, a genome-scale metabolic model of Haloquadratum walsbyi C23: 11 reactions and 15 genes.
The model file names no subsystems; reactions are grouped by the subsystem or pathway that their identifiers have in BiGG, VMH, KEGG or MetaCyc, so a group may be only a fragment of its pathway.

- FADH2 + Ubiquinone-8 -> FAD + H+ + Ubiquinol-8 in the cytosol. succinate dehyrdogenase, encoded by (HQRW_RS11180 and HQRW_RS11175 and HQRW_RS07715) or HQRW_RS11185.
- NADH + H+ + 2-Demethylmenaquinone 8 -> NAD + 2-Demethylmenaquinol 8 in the cytosol. quinone reductase (EC 1.6.5.2, 1.6.5.3), encoded by (HQRW_RS02925 and HQRW_RS08790) or HQRW_RS08650.
- NADH [cytosol] + 3.8 H+ [cytosol] + 2-Demethylmenaquinone 8 [cytosol] <-> NAD [cytosol] + 2.8 H+ [extracellular space] + 2-Demethylmenaquinol 8 [cytosol]. NADH dehydrogenase (demethylmenaquinone-8 & 2.8 protons) (EC 1.6.5.3), encoded by HQRW_RS00710 and HQRW_RS12775.
- L-Lactate + Ubiquinone-8 -> Pyruvate + Ubiquinol-8 in the cytosol. lactate oxidation (EC 1.1.2.3), encoded by HQRW_RS09970.
- 2 H+ [cytosol] + Nitrate [cytosol] + Ubiquinol-8 [cytosol] -> H2O [cytosol] + 2 H+ [extracellular space] + Nitrite [cytosol] + Ubiquinone-8 [cytosol]. Nitrate reductase (Ubiquinol-8) (EC 1.7.99.4), encoded by nasA and nasA.
- 2 H+ [cytosol] + Nitrate [cytosol] + Menaquinol 8 [cytosol] <-> H2O [cytosol] + 2 H+ [extracellular space] + Nitrite [cytosol] + Menaquinone 8 [cytosol]. Nitrate reductase (Menaquinol-8), encoded by nasA and nasA.
- NADH + H+ + Menaquinone 8 -> NAD + Menaquinol 8 in the cytosol. NADH dehydrogenase (menaquinone-8 & 0 protons) (EC 1.6.5.3), encoded by (HQRW_RS08790 and HQRW_RS02925) or HQRW_RS08650.
- 0.5 O2 [cytosol] + 2 H+ [cytosol] + Menaquinol 8 [cytosol] -> H2O [cytosol] + 2 H+ [extracellular space] + Menaquinone 8 [cytosol]. cytochrome oxidase bd (menaquinol-8: 2 protons), encoded by HQRW_RS03045 or sdhC.
- NADH [cytosol] + 3 H+ [cytosol] + Menaquinone 8 [cytosol] -> NAD [cytosol] + 2 H+ [extracellular space] + Menaquinol 8 [cytosol]. NADH dehydrogenase (menaquinone-8 & 2 protons) (EC 1.6.5.3), encoded by HQRW_RS12775 and HQRW_RS00710.
- Glycerol-3-phosphate + Menaquinone 8 -> Glycerone-phosphate + Menaquinol 8 in the cytosol. glycerol-3-phosphate dehydrogenase (menaquinone-8) (EC 1.1.99.5), encoded by glpB and glpA.
- L-Lactate + Menaquinone 8 -> Pyruvate + Menaquinol 8 in the cytosol. L-Lactate dehydrogenase (menaquinone) (EC 1.1.2.3), encoded by HQRW_RS09970.

Genes: HQRW_RS11180, HQRW_RS11175, HQRW_RS07715, HQRW_RS11185, HQRW_RS08790, HQRW_RS02925, HQRW_RS08650, HQRW_RS09970, HQRW_RS12775, HQRW_RS00710, glpB, glpA, nasA, HQRW_RS03045, sdhC

Subsystem: Oxidative Phosphorylation